Adenosylcobalamin biosynthesis in Mycolicibacterium elephantis DSM 44368

Class: Cofactor biosynthesis. Proteins placed by automatic annotation (unreviewed entries).

Sub-pathway: cob(II)yrinate a,c-diamide from precorrin-2 (aerobic route)
Step 9 of 10: hydrogenobyrinic acid a,c-diamide synthase (glutamine-hydrolyzing) (EC 6.3.5.9). Genes: cobB (MELE44368_12770, A0A439DYM7)
  hydrogenobyrinate + 2 L-glutamine + 2 ATP + 2 H2O = hydrogenobyrinate a,c-diamide + 2 L-glutamate + 2 ADP + 2 phosphate + 2 H(+) [RHEA:12544]

Sub-pathway: adenosylcobalamin from cob(II)yrinate a,c-diamide
Step 2 of 7: corrinoid adenosyltransferase (EC 2.5.1.17). Genes: MELE44368_12840 (A0A439DXS7)
  2 cob(II)yrinate a,c diamide + reduced [electron-transfer flavoprotein] + 2 ATP = 2 adenosylcob(III)yrinate a,c-diamide + 2 triphosphate + oxidized [electron-transfer flavoprotein] + 3 H(+) [RHEA:11528]
  2 cob(II)alamin + reduced [electron-transfer flavoprotein] + 2 ATP = 2 adenosylcob(III)alamin + 2 triphosphate + oxidized [electron-transfer flavoprotein] + 3 H(+) [RHEA:28671]
Step 5 of 7: adenosylcobinamide-phosphate guanylyltransferase (EC 2.7.7.62); adenosylcobinamide kinase (EC 2.7.1.156). Genes: MELE44368_01160 (A0A439E094)
  adenosylcob(III)inamide phosphate + GTP + H(+) = adenosylcob(III)inamide-GDP + diphosphate [RHEA:22712]
  adenosylcob(III)inamide + ATP = adenosylcob(III)inamide phosphate + ADP + H(+) [RHEA:15769]
  adenosylcob(III)inamide + GTP = adenosylcob(III)inamide phosphate + GDP + H(+) [RHEA:15765]
Step 7 of 7: adenosylcobinamide-GDP ribazoletransferase (EC 2.7.8.26). Genes: cobS (MELE44368_01170, A0A439E0B9)
  alpha-ribazole + adenosylcob(III)inamide-GDP = adenosylcob(III)alamin + GMP + H(+) [RHEA:16049]
  alpha-ribazole 5'-phosphate + adenosylcob(III)inamide-GDP = adenosylcob(III)alamin 5'-phosphate + GMP + H(+) [RHEA:23560]

Not placed at a step:
Other members. Genes: cobQ (MELE44368_12670, A0A439DYK6), MELE44368_00520 (A0A439DZX0), MELE44368_00560 (A0A439DZX1), MELE44368_00555 (A0A439DZX5), MELE44368_00525 (A0A439DZX9), MELE44368_00565 (A0A439E005), cobD (MELE44368_01375, A0A439E0G1)
